L-cysteine biosynthesis in Flavobacterium caseinilyticum

Class: Amino-acid biosynthesis. Proteins placed by automatic annotation (unreviewed entries).

Sub-pathway: L-cysteine from L-serine
Step 2 of 2: cysteine synthase (EC 2.5.1.47). Genes: cysM (E0F89_11550, A0A4R5AUH2)
  O-acetyl-L-serine + hydrogen sulfide = L-cysteine + acetate [RHEA:14829]
